Organism: Mola mola. Proteins placed by automatic annotation (unreviewed entries).

Member: 3-hydroxyisobutyrate dehydrogenase (EC 1.1.1.31). Genes: ENSMMOG00000001410.1 (A0A3Q3VSV9), ENSMMOG00000000931.1 (A0A3Q3VY54)
  3-hydroxy-2-methylpropanoate + NAD(+) = 2-methyl-3-oxopropanoate + NADH + H(+) [RHEA:17681]
Member: 3-hydroxyisobutyryl-CoA hydrolase (EC 3.1.2.4). Genes: ENSMMOG00000019347.1 (A0A3Q3X3K0)
  3-hydroxy-2-methylpropanoyl-CoA + H2O = 3-hydroxy-2-methylpropanoate + CoA + H(+) [RHEA:20888]

Pathway: L-valine degradation (amino-acid degradation) in Mola mola.
